Glutamate metabolism in Solitalea canadensis DSM 3403
Subsystem of EMBL GEMs Solitalea canadensis DSM 3403, a genome-scale metabolic model of Solitalea canadensis DSM 3403. It holds 7 reactions and 8 genes.
The model file names no subsystems; reactions are grouped by the subsystem or pathway that their identifiers have in BiGG, VMH, KEGG or MetaCyc, so a group may be only a fragment of its pathway.

1. Glutaminase (GLUNpp), EC 6.3.5.5
   L-Glutamine + H2O -> L-Glutamate + Ammonium  (periplasm)
   Genes: WP_014681989.1 or WP_014682603.1

2. Glutamine synthetase (GLNS), EC 6.3.1.2
   ATP + L-Glutamate + Ammonium -> ADP + L-Glutamine + H+ + Phosphate  (cytosol)
   Genes: WP_014679634.1

3. Glutaminase (GLUN), EC 6.3.5.5
   L-Glutamine + H2O -> L-Glutamate + Ammonium  (cytosol)
   Genes: WP_014680305.1 or WP_014681989.1

4. Glutamate Decarboxylase (GLUDC), EC 4.1.1.15
   L-Glutamate + H+ -> 4-Aminobutanoate + CO2  (cytosol)
   Genes: WP_014678509.1

5. Glutamate dehydrogenase  NAD (GLUDxi), EC 1.4.1.4
   L-Glutamate + H2O + NAD+ -> 2-Oxoglutarate + H+ + NADH + Ammonium  (cytosol)
   Genes: WP_014682119.1

6. Glutamate dehydrogenase (NADP) (GLUDy), EC 1.4.1.4
   L-Glutamate + H2O + NADP+ <-> 2-Oxoglutarate + H+ + NADPH + Ammonium  (cytosol)
   Genes: WP_014682119.1

7. Glutamate synthase (NADPH) (GLUSy), EC 1.4.1.13
   2-Oxoglutarate + L-Glutamine + H+ + NADPH -> 2 L-Glutamate + NADP+  (cytosol)
   Genes: WP_014679686.1 and WP_014679687.1

Genes: WP_014679634.1, WP_014678509.1, WP_014682119.1, WP_014680305.1, WP_014681989.1, WP_014682603.1, WP_014679686.1, WP_014679687.1